One subsystem of AGORA2 Bacillus thuringiensis ERR2230164, a genome-scale metabolic model of Bacillus thuringiensis ERR2230164, version 2.01: 6 reactions and 10 genes.

1. 3-Hydroxyphenylacetate,NADH:oxygen oxidoreductase (3-hydroxylating), EC 1.14.13.3
   3-Hydroxyphenylacetate + H+ + NADH + O2 => (3,4-dihydroxyphenyl)acetate + H2O + NAD+  (cytosol)
   Genes: ERR2230164.contigs.RAST.CDS.1260

2. 4-hydroxyphenylacetate,nadh[c]:oxygen oxidoreductase (3-hydroxylating), EC 1.14.13.3
   4-hydroxyphenylacetate + H+ + NADH + O2 => (3,4-dihydroxyphenyl)acetate + H2O + NAD+  (cytosol)
   Genes: ERR2230164.contigs.RAST.CDS.1260

3. prephenate dehydrogenase, EC 1.3.1.12
   NAD+ + Prephenate => 3-(4-hydroxyphenyl)pyruvate + CO2 + NADH  (cytosol)
   Genes: ERR2230164.contigs.RAST.CDS.1928

4. 4-Hydroxyphenylpyruvate:Oxygen Oxidoreductase, EC 1.13.11.27
   3-(4-hydroxyphenyl)pyruvate + O2 => CO2 + homogentisate  (cytosol)
   Genes: ERR2230164.contigs.RAST.CDS.4533

5. Tyrosine Transaminase, EC 2.6.1.1, 2.6.1.5, 2.6.1.57, 2.6.1.9
   2-Oxoglutarate + L-tyrosine <=> 3-(4-hydroxyphenyl)pyruvate + L-glutamate  (cytosol)
   Genes: (ERR2230164.contigs.RAST.CDS.4552 or ERR2230164.contigs.RAST.CDS.5452 or ERR2230164.contigs.RAST.CDS.6713 or ERR2230164.contigs.RAST.CDS.1271 or ERR2230164.contigs.RAST.CDS.1879) or ERR2230164.contigs.RAST.CDS.6713 or ((ERR2230164.contigs.RAST.CDS.158 or ERR2230164.contigs.RAST.CDS.1929) and (ERR2230164.contigs.RAST.CDS.158 or ERR2230164.contigs.RAST.CDS.1929))

6. PrephenateNADP+ oxidoreductase(decarboxylating), EC 1.3.1.13
   NADP+ + Prephenate => 3-(4-hydroxyphenyl)pyruvate + CO2 + NADPH  (cytosol)
   Genes: ERR2230164.contigs.RAST.CDS.1928

Genes: ERR2230164.contigs.RAST.CDS.4533, ERR2230164.contigs.RAST.CDS.1260, ERR2230164.contigs.RAST.CDS.1928, ERR2230164.contigs.RAST.CDS.4552, ERR2230164.contigs.RAST.CDS.5452, ERR2230164.contigs.RAST.CDS.6713, ERR2230164.contigs.RAST.CDS.1271, ERR2230164.contigs.RAST.CDS.1879, ERR2230164.contigs.RAST.CDS.158, ERR2230164.contigs.RAST.CDS.1929

Subsystem: Tyrosine metabolism